AMP biosynthesis via salvage pathway in Mesorhizobium helmanticense

Class: Purine metabolism. Proteins placed by automatic annotation (unreviewed entries).

Sub-pathway: AMP from ADP
Step 1 of 1: adenylate kinase (EC 2.7.4.3). Genes: adk (C9427_05670, A0A2T4J1A5)
  AMP + ATP = 2 ADP [RHEA:12973]

Sub-pathway: AMP from adenine
Step 1 of 1: adenine phosphoribosyltransferase (EC 2.4.2.7). Genes: apt (C9427_14100, A0A2T4IW46)
  AMP + diphosphate = 5-phospho-alpha-D-ribose 1-diphosphate + adenine [RHEA:16609]
